Organism: Streptomyces pluripotens. Proteins placed by automatic annotation (unreviewed entries).

Sub-pathway: CO(2) and NH(3) from urea (urease route)
Step 1 of 1: urease (EC 3.5.1.5). Genes: ureA (LK07_03410, A0A221NTD1), ureC (LK07_03400, A0A221NTE0), ureB (LK07_03405, A0A221NTW9), ureC (LK07_25125, A0A221P3A1), ureAB (LK07_25120, A0A221P3L3)
  urea + 2 H2O + H(+) = hydrogencarbonate + 2 NH4(+) [RHEA:20557]

Pathway: urea degradation (nitrogen metabolism) in Streptomyces pluripotens.
